Sulfur metabolism in Celeribacter neptunius DSM 26471
Subsystem of EMBL GEMs Celeribacter neptunius DSM 26471, a genome-scale metabolic model of Celeribacter neptunius DSM 26471. It holds 4 reactions and 4 genes.
The model file names no subsystems; reactions are grouped by the subsystem or pathway that their identifiers have in BiGG, VMH, KEGG or MetaCyc, so a group may be only a fragment of its pathway.

1. Adenosine 5'-phosphosulfate reductase; (APSR), EC 1.8.4.10
   Adenosine 5'-phosphosulfate + Reduced thioredoxin => AMP + 2 H+ + Sulfite + Oxidized thioredoxin  (cytosol)
   Genes: WP_090058936.1

2. Sulfite reductase (NADPH2) (SULRi), EC 1.8.1.2
   5 H+ + 3 NADPH + Sulfite => 3 H2O + Hydrogen sulfide + 3 NADP+  (cytosol)
   Genes: WP_090058934.1 and WP_090061500.1

3. FMNH2 dependent monooxygenase (FDMOtau)
   Reduced FMN + O2 + Taurine => Aminoacetaldehyde + FMN + H+ + H2O + Sulfite  (cytosol)

4. Aminoacetaldehyde oxidation (ALDD31)
   Aminoacetaldehyde + H2O + NAD+ => Glycine + 2 H+ + NADH  (cytosol)
   Genes: WP_090061656.1